Regulon: Csa17g090650 targets
Species: Camelina sativa
Database: PlantRegMap
Method: promoter motif matches that lie in conserved elements or pass the FunTFBS conservation filter

Targets with a functional binding site (FunTFBS) (330):
Csa00555s180 Csa00641s060 Csa00815s010 Csa01g002570 Csa01g003130 Csa01g007200 Csa01g008910 Csa01g008920 Csa01g009230 Csa01g009240 Csa01g013510 Csa01g020430 Csa01g021720 Csa01g023070 Csa01g030000 Csa01g031490 Csa01g037920 Csa01g040120 Csa02g002270 Csa02g039410 Csa02g049350 Csa02g053520 Csa02g057210 Csa02g057840 Csa02g061660
Csa02g061670 Csa02g069820 Csa02g072830 Csa02g074150 Csa02g075850 Csa02g075960 Csa03g005640 Csa03g006950 Csa03g010620 Csa03g012020 Csa03g013550 Csa03g013770 Csa03g016760 Csa03g018040 Csa03g021120 Csa03g023720 Csa03g025950 Csa03g029910 Csa03g030810 Csa03g033160 Csa03g036880 Csa03g037050 Csa03g059480 Csa03g061610 Csa03g061620
Csa04g035520 Csa04g036860 Csa04g038710 Csa04g042480 Csa04g042490 Csa04g049020 Csa04g050940 Csa04g060470 Csa04g060550 Csa05g001490 Csa05g001500 Csa05g002270 Csa05g012710 Csa05g014980 Csa05g016140 Csa05g016160 Csa05g018910 Csa05g022900 Csa05g024580 Csa05g026870 Csa05g029930 Csa05g032080 Csa05g038370 Csa05g038500 Csa05g044300
Csa05g050970 Csa05g081290 Csa05g085960 Csa05g087520 Csa05g093120 Csa05g093610 Csa05g093990 Csa06g004680 Csa06g015290 Csa06g025340 Csa06g027170 Csa06g037860 Csa06g042650 Csa07g001060 Csa07g001510 Csa07g002970 Csa07g007010 Csa07g007940 Csa07g010600 Csa07g012940 Csa07g015970 Csa07g019200 Csa07g023390 Csa07g028290 Csa07g030600
Csa07g037370 Csa07g038820 Csa07g039500 Csa07g040410 Csa07g040650 Csa07g051230 Csa07g054350 Csa07g056420 Csa07g060780 Csa07g065500 Csa07g065950 Csa08g007170 Csa08g007870 Csa08g010600 Csa08g011210 Csa08g014420 Csa08g015340 Csa08g024330 Csa08g024440 Csa08g027460 Csa08g030030 Csa08g038990 Csa08g044030 Csa08g044090 Csa08g052230
Csa08g055890 Csa08g058090 Csa08g058100 Csa08g061220 Csa09g001130 Csa09g003200 Csa09g004670 Csa09g005290 Csa09g007480 Csa09g009920 Csa09g014180 Csa09g035740 Csa09g037050 Csa09g042420 Csa09g051060 Csa09g052890 Csa09g059070 Csa09g059080 Csa09g059630 Csa09g068910 Csa09g070000 Csa09g080000 Csa09g083770 Csa09g083850 Csa09g086980
Csa09g097640 Csa09g098870 Csa10g004670 Csa10g004740 Csa10g006950 Csa10g007990 Csa10g019260 Csa10g021060 Csa10g021070 Csa10g023350 Csa10g025240 Csa10g029240 Csa10g031510 Csa10g042360 Csa10g045170 Csa11g001620 Csa11g004730 Csa11g006670 Csa11g015370 Csa11g018090 Csa11g019570 Csa11g021230 Csa11g024080 Csa11g028090 Csa11g028350
Csa11g030660 Csa11g033500 Csa11g034110 Csa11g038730 Csa11g041430 Csa11g041490 Csa11g041500 Csa11g061660 Csa11g065250 Csa11g069620 Csa11g072320 Csa11g074810 Csa11g078570 Csa11g081260 Csa11g083280 Csa11g083290 Csa11g083560 Csa11g085020 Csa11g089580 Csa11g098720 Csa12g007720 Csa12g007730 Csa12g025240 Csa12g029710 Csa12g057260
Csa12g058960 Csa12g062940 Csa12g077690 Csa12g083860 Csa13g007810 Csa13g008080 Csa13g008240 Csa13g009890 Csa13g011120 Csa13g013890 Csa13g014760 Csa13g015560 Csa13g017590 Csa13g018240 Csa13g018400 Csa13g019250 Csa13g025240 Csa13g025740 Csa13g027860 Csa13g034750 Csa13g047230 Csa13g052500 Csa13g056560 Csa14g008260 Csa14g017630
Csa14g018720 Csa14g021180 Csa14g022180 Csa14g024380 Csa14g027080 Csa14g027240 Csa14g035670 Csa14g041840 Csa14g041850 Csa14g047110 Csa14g049520 Csa14g049570 Csa14g049860 Csa14g055430 Csa14g057230 Csa14g059930 Csa14g060220 Csa14g064970 Csa14g066070 Csa14g067490 Csa15g008610 Csa15g009600 Csa15g009880 Csa15g017160 Csa15g051420
Csa15g057330 Csa15g058500 Csa15g081020 Csa16g008150 Csa16g009320 Csa16g014230 Csa16g015060 Csa16g027460 Csa16g028610 Csa16g030470 Csa16g031930 Csa16g032260 Csa16g037900 Csa16g040090 Csa16g043460 Csa16g045500 Csa16g048990 Csa16g052480 Csa17g001930 Csa17g001960 Csa17g002310 Csa17g009330 Csa17g011850 Csa17g012410 Csa17g012420
Csa17g023910 Csa17g029130 Csa17g036060 Csa17g042070 Csa17g042170 Csa17g088220 Csa17g092280 Csa17g095500 Csa18g003270 Csa18g021530 Csa18g023190 Csa18g023200 Csa18g024330 Csa18g025390 Csa18g026710 Csa18g029870 Csa18g030110 Csa18g032290 Csa18g036140 Csa18g037020 Csa18g040820 Csa19g001050 Csa19g005820 Csa19g006740 Csa19g007310
Csa19g007860 Csa19g007870 Csa19g015260 Csa19g016650 Csa19g018690 Csa19g020620 Csa19g024880 Csa19g025290 Csa19g028650 Csa19g028820 Csa19g031500 Csa19g033360 Csa19g044930 Csa19g048260 Csa19g048530 Csa19g050990 Csa19g057730 Csa20g001270 Csa20g001500 Csa20g001840 Csa20g006030 Csa20g010060 Csa20g011930 Csa20g023300 Csa20g038900
Csa20g040780 Csa20g057100 Csa20g074730 MBD10 SYTB
